Tryptophan metabolism in Eggerthella lenta HGA1
Subsystem of AGORA2 Eggerthella lenta HGA1, a genome-scale metabolic model of Eggerthella lenta HGA1, version 2.01. It holds 6 reactions and 6 genes.

1. 5-Hydroxy-L-Tryptophan Decarboxy-Lyase, EC 4.1.1.28
   5-hydroxy-L-tryptophan + H+ → CO2 + Serotonin  (cytosol)
   Genes: Eggerthella_lenta_HGA1.CDS.1913 or Eggerthella_lenta_HGA1.CDS.1913_CDS
   MetaNetX MNXR95078

2. 5-Hydroxykynurenamine Decarboxy-Lyase, EC 4.1.1.28
   5-hydroxykynurenine + H+ → 5-Hydroxykynurenamine + CO2  (cytosol)
   Genes: Eggerthella_lenta_HGA1.CDS.1913 or Eggerthella_lenta_HGA1.CDS.1913_CDS
   MetaNetX MNXR279

3. 5-(2-Formylethyl)-4,6-dihydroxypicolinate: NADP+ Oxidoreductase
   5-(beta-Formylethyl)-4,6-dihydroxypicolinate + H2O + NADP+ ⇌ 5-(beta-Carboxyethyl)-4,6-dihydroxypicolinate + 2 H+ + NADPH  (cytosol)
   Genes: Eggerthella_lenta_HGA1.CDS.222_CDS or Eggerthella_lenta_HGA1.CDS.222

4. 5-(2-Formylethyl)-4,6-dihydroxypicolinate: NAD+ Oxidoreductase
   5-(beta-Formylethyl)-4,6-dihydroxypicolinate + H2O + NAD+ ⇌ 5-(beta-Carboxyethyl)-4,6-dihydroxypicolinate + 2 H+ + NADH  (cytosol)
   Genes: Eggerthella_lenta_HGA1.CDS.222 or Eggerthella_lenta_HGA1.CDS.222_CDS

5. Catalase, EC 1.11.1.6
   2 3-hydroxyanthranilate + 4 O2 → Cinnavalininate + 2 Hydrogen peroxide + 4 H+ + 2 superoxide  (cytosol)
   Genes: Eggerthella_lenta_HGA1.CDS.805 or Eggerthella_lenta_HGA1.CDS.805_CDS
   KEGG R02670

6. L-Tryptophan Decarboxy-Lyase, EC 4.1.1.28
   H+ + L-tryptophan → CO2 + Tryptamine  (cytosol)
   Genes: Eggerthella_lenta_HGA1.CDS.1913_CDS or Eggerthella_lenta_HGA1.CDS.1913
   Rhea 30342; KEGG R00685; MetaNetX MNXR101250